Organism: Shimia haliotis. Proteins placed by automatic annotation (unreviewed entries).

Sub-pathway: phenylpyruvate from prephenate
Step 1 of 1: prephenate dehydratase (EC 4.2.1.51). Genes: SAMN04488036_10961 (A0A1I4GMA9)
  prephenate + H(+) = 3-phenylpyruvate + CO2 + H2O [RHEA:21648]

Pathway: L-phenylalanine biosynthesis (amino-acid biosynthesis) in Shimia haliotis.
